Glycerophospholipid metabolism in Halomonas huangheensis BJGMM B45 (part 1 of 2)
Subsystem of EMBL GEMs Halomonas huangheensis BJGMM B45, a genome-scale metabolic model of Halomonas huangheensis BJGMM B45. It holds 183 reactions and 27 genes.
The model file names no subsystems; reactions are grouped by the subsystem or pathway that their identifiers have in BiGG, VMH, KEGG or MetaCyc, so a group may be only a fragment of its pathway.

1. Acyl-(acyl carrier protein):phosphate acyltransferase (C12:0) (ACPPAT120)
   Dodecanoyl-ACP (n-C12:0ACP) + H+ + Phosphate → Acyl carrier protein + Dodecanoly-phosphate (n-C12:0)  (cytosol)
   Genes: WP_021820796.1 and WP_021820799.1

2. Acyl-phosphate:glycerol-3-phosphate acyltransferase (C12:0) (APG3PAT120)
   Dodecanoly-phosphate (n-C12:0) + Glycerol 3-phosphate → 1-dodecanoyl-sn-glycerol 3-phosphate + H+ + Phosphate  (cytosol)
   Genes: WP_051995772.1

3. 1-tetradecanoyl-sn-glycerol 3-phosphate O-acyltransferase (n-C12:0) (AGPAT120), EC 2.3.1.51
   1-dodecanoyl-sn-glycerol 3-phosphate + Dodecanoyl-ACP (n-C12:0ACP) → Acyl carrier protein + 1,2-didodecanoyl-sn-glycerol 3-phosphate  (cytosol)
   Genes: WP_021819646.1

4. CDP-diacylglycerol synthetase (n-C12:0) (DASYN120), EC 2.7.7.41
   CTP + H+ + 1,2-didodecanoyl-sn-glycerol 3-phosphate → CDP-1,2-didodecanoylglycerol + Diphosphate  (cytosol)
   Genes: WP_031208129.1 or WP_031208307.1

5. Phosphatidylglycerol synthase (n-C12:0) (PGSA120), EC 2.7.8.5
   CDP-1,2-didodecanoylglycerol + Glycerol 3-phosphate → CMP + H+ + Phosphatidylglycerophosphate (didodecanoyl, n-C12:0)  (cytosol)
   Genes: WP_021821071.1

6. Phosphatidylglycerol phosphate phosphatase (n-C14:0) (PGPP120), EC 3.1.3.27
   H2O + Phosphatidylglycerophosphate (didodecanoyl, n-C12:0) → Phosphatidylglycerol (didodecanoyl, n-C12:0) + Phosphate  (cytosol)
   Genes: WP_021817907.1 or WP_021820203.1

7. Phosphatidylserine syntase (n-C12:0) (PSSA120), EC 2.7.8.8
   CDP-1,2-didodecanoylglycerol + L-Serine → CMP + H+ + Phosphatidylserine (didodecanoyl, n-C12:0)  (cytosol)
   Genes: WP_021819758.1

8. Phosphatidylserine decarboxylase (n-C12:0) (PSD120), EC 4.1.1.65
   H+ + Phosphatidylserine (didodecanoyl, n-C12:0) → CO2 + Phosphatidylethanolamine (didodecanoyl, n-C12:0)  (cytosol)
   Genes: WP_021820292.1

9. Phosphatidate phosphatase (n-C12:0) (PAPA120)
   H2O + 1,2-didodecanoyl-sn-glycerol 3-phosphate → 1,2-Diacyl-sn-glycerol (didodecanoyl, n-C12:0) + Phosphate  (cytosol)

10. Diacylglycerol kinase (n-C12:0) (DAGK120)
   1,2-Diacyl-sn-glycerol (didodecanoyl, n-C12:0) + ATP → ADP + H+ + 1,2-didodecanoyl-sn-glycerol 3-phosphate  (cytosol)
   Genes: WP_021817957.1 or WP_021818693.1

11. Acylphosphatase (C12:0) (APH120)
   Dodecanoly-phosphate (n-C12:0) + H2O → Dodecanoate (n-C12:0) + 2 H+ + Phosphate  (cytosol)
   Genes: WP_021817472.1

12. 2-acyl-glycerophospho-ethanolamine acyltransferase (n-C12:0) (2AGPEAT120)
   2-Acyl-sn-glycero-3-phosphoethanolamine (n-C12:0) + ATP + Dodecanoate (n-C12:0) → AMP + Phosphatidylethanolamine (didodecanoyl, n-C12:0) + Diphosphate  (cytosol)
   Genes: WP_021818033.1 or WP_031208131.1

13. 2-acyl-glycerophospho-glycerol acyltransferase (n-C12:0) (2AGPGAT120)
   2-Acyl-sn-glycero-3-phosphoglycerol (n-C12:0) + ATP + Dodecanoate (n-C12:0) → AMP + Phosphatidylglycerol (didodecanoyl, n-C12:0) + Diphosphate  (cytosol)
   Genes: WP_021818033.1 or WP_031208131.1

14. Acyl-(acyl carrier protein):phosphate acyltransferase (C14:0) (ACPPAT140)
   H+ + Myristoyl-ACP (n-C14:0ACP) + Phosphate → Acyl carrier protein + Tetradecanoyl-phosphate (n-C14:0)  (cytosol)
   Genes: WP_021820796.1 and WP_021820799.1

15. Acyl-phosphate:glycerol-3-phosphate acyltransferase (C14:0) (APG3PAT140)
   Glycerol 3-phosphate + Tetradecanoyl-phosphate (n-C14:0) → 1-tetradecanoyl-sn-glycerol 3-phosphate + H+ + Phosphate  (cytosol)
   Genes: WP_051995772.1

16. 1-tetradecanoyl-sn-glycerol 3-phosphate O-acyltransferase (n-C14:0) (AGPAT140), EC 2.3.1.51
   1-tetradecanoyl-sn-glycerol 3-phosphate + Myristoyl-ACP (n-C14:0ACP) → Acyl carrier protein + 1,2-ditetradecanoyl-sn-glycerol 3-phosphate  (cytosol)
   Genes: WP_021819646.1

17. CDP-diacylglycerol synthetase (n-C14:0) (DASYN140), EC 2.7.7.41
   CTP + H+ + 1,2-ditetradecanoyl-sn-glycerol 3-phosphate → CDP-1,2-ditetradecanoylglycerol + Diphosphate  (cytosol)
   Genes: WP_031208129.1

18. Phosphatidylglycerol synthase (n-C14:0) (PGSA140)
   CDP-1,2-ditetradecanoylglycerol + Glycerol 3-phosphate → CMP + H+ + Phosphatidylglycerophosphate (ditetradecanoyl, n-C14:0)  (cytosol)
   Genes: WP_021821071.1

19. Phosphatidylglycerol phosphate phosphatase (n-C14:0) (PGPP140)
   H2O + Phosphatidylglycerophosphate (ditetradecanoyl, n-C14:0) → Phosphatidylglycerol (ditetradecanoyl, n-C14:0) + Phosphate  (cytosol)
   Genes: WP_021817907.1

20. Phosphatidylserine syntase (n-C14:0) (PSSA140)
   CDP-1,2-ditetradecanoylglycerol + L-Serine → CMP + H+ + Phosphatidylserine (ditetradecanoyl, n-C14:0)  (cytosol)

21. Phosphatidylserine decarboxylase (n-C14:0) (PSD140)
   H+ + Phosphatidylserine (ditetradecanoyl, n-C14:0) → CO2 + Phosphatidylethanolamine (ditetradecanoyl, n-C14:0)  (cytosol)

22. Phosphatidate phosphatase (n-C14:0) (PAPA140)
   H2O + 1,2-ditetradecanoyl-sn-glycerol 3-phosphate → 1,2-Diacyl-sn-glycerol (ditetradecanoyl, n-C14:0) + Phosphate  (cytosol)

23. Diacylglycerol kinase (n-C14:0) (DAGK140)
   1,2-Diacyl-sn-glycerol (ditetradecanoyl, n-C14:0) + ATP → ADP + H+ + 1,2-ditetradecanoyl-sn-glycerol 3-phosphate  (cytosol)
   Genes: WP_021817957.1 or WP_021818693.1

24. Acylphosphatase (C14:0) (APH140)
   H2O + Tetradecanoyl-phosphate (n-C14:0) → 2 H+ + Phosphate + Tetradecanoate (n-C14:0)  (cytosol)
   Genes: WP_021817472.1

25. 2-acyl-glycerophospho-ethanolamine acyltransferase (n-C14:0) (2AGPEAT140)
   2-Acyl-sn-glycero-3-phosphoethanolamine (n-C14:0) + ATP + Tetradecanoate (n-C14:0) → AMP + Phosphatidylethanolamine (ditetradecanoyl, n-C14:0) + Diphosphate  (cytosol)
   Genes: WP_021818033.1 or WP_031208131.1

26. 2-acyl-glycerophospho-glycerol acyltransferase (n-C14:0) (2AGPGAT140)
   2-Acyl-sn-glycero-3-phosphoglycerol (n-C14:0) + ATP + Tetradecanoate (n-C14:0) → AMP + Phosphatidylglycerol (ditetradecanoyl, n-C14:0) + Diphosphate  (cytosol)
   Genes: WP_021818033.1 or WP_031208131.1

27. Acyl-(acyl carrier protein):phosphate acyltransferase (C14:1) (ACPPAT141)
   H+ + Phosphate + Cis-tetradec-7-enoyl-[acyl-carrier protein] (n-C14:1) → Acyl carrier protein + Tetradecanoyl-phosphate (n-C14:1)  (cytosol)
   Genes: WP_021820796.1 and WP_021820799.1

28. Acyl-phosphate:glycerol-3-phosphate acyltransferase (C14:1) (APG3PAT141)
   Glycerol 3-phosphate + Tetradecanoyl-phosphate (n-C14:1) → 1-tetradec-7-enoyl-sn-glycerol 3-phosphate + H+ + Phosphate  (cytosol)
   Genes: WP_051995772.1

29. 1-tetradec-7-enoyl-sn-glycerol 3-phosphate O-acyltransferase (n-C14:1) (AGPAT141), EC 2.3.1.51
   1-tetradec-7-enoyl-sn-glycerol 3-phosphate + Cis-tetradec-7-enoyl-[acyl-carrier protein] (n-C14:1) → Acyl carrier protein + 1,2-ditetradec-7-enoyl-sn-glycerol 3-phosphate  (cytosol)
   Genes: WP_021819646.1

30. CDP-diacylglycerol synthetase (n-C14:1) (DASYN141), EC 2.7.7.41
   CTP + H+ + 1,2-ditetradec-7-enoyl-sn-glycerol 3-phosphate → CDP-1,2-ditetradec-7-enoylglycerol + Diphosphate  (cytosol)
   Genes: WP_031208129.1

31. Phosphatidylglycerol synthase (n-C14:1) (PGSA141)
   CDP-1,2-ditetradec-7-enoylglycerol + Glycerol 3-phosphate → CMP + H+ + Phosphatidylglycerophosphate (ditetradec-7-enoyl, n-C14:1)  (cytosol)
   Genes: WP_021821071.1

32. Phosphatidylglycerol phosphate phosphatase (n-C14:1) (PGPP141)
   H2O + Phosphatidylglycerophosphate (ditetradec-7-enoyl, n-C14:1) → Phosphatidylglycerol (ditetradec-7-enoyl, n-C14:1) + Phosphate  (cytosol)
   Genes: WP_021817907.1

33. Phosphatidylserine syntase (n-C14:1) (PSSA141)
   CDP-1,2-ditetradec-7-enoylglycerol + L-Serine → CMP + H+ + Phosphatidylserine (ditetradec-7-enoyl, n-C14:1)  (cytosol)

34. Phosphatidylserine decarboxylase (n-C14:1) (PSD141)
   H+ + Phosphatidylserine (ditetradec-7-enoyl, n-C14:1) → CO2 + Phosphatidylethanolamine (ditetradec-7-enoyl, n-C14:1)  (cytosol)

35. Phosphatidate phosphatase (n-C14:1) (PAPA141)
   H2O + 1,2-ditetradec-7-enoyl-sn-glycerol 3-phosphate → 1,2-Diacyl-sn-glycerol (ditetradec-7-enoyl, n-C14:1) + Phosphate  (cytosol)

36. Diacylglycerol kinase (n-C14:1) (DAGK141)
   1,2-Diacyl-sn-glycerol (ditetradec-7-enoyl, n-C14:1) + ATP → ADP + H+ + 1,2-ditetradec-7-enoyl-sn-glycerol 3-phosphate  (cytosol)
   Genes: WP_021817957.1 or WP_021818693.1

37. Acylphosphatase (C14:1) (APH141)
   H2O + Tetradecanoyl-phosphate (n-C14:1) → 2 H+ + Phosphate + Tetradecenoate (n-C14:1)  (cytosol)
   Genes: WP_021817472.1

38. 2-acyl-glycerophospho-ethanolamine acyltransferase (n-C14:1) (2AGPEAT141)
   2-Acyl-sn-glycero-3-phosphoethanolamine (n-C14:1) + ATP + Tetradecenoate (n-C14:1) → AMP + Phosphatidylethanolamine (ditetradec-7-enoyl, n-C14:1) + Diphosphate  (cytosol)
   Genes: WP_021818033.1 or WP_031208131.1

39. 2-acyl-glycerophospho-glycerol acyltransferase (n-C14:1) (2AGPGAT141)
   2-Acyl-sn-glycero-3-phosphoglycerol (n-C14:1) + ATP + Tetradecenoate (n-C14:1) → AMP + Phosphatidylglycerol (ditetradec-7-enoyl, n-C14:1) + Diphosphate  (cytosol)
   Genes: WP_021818033.1 or WP_031208131.1

40. Acyl-(acyl carrier protein):phosphate acyltransferase (C16:0) (ACPPAT160)
   H+ + Palmitoyl-ACP (n-C16:0ACP) + Phosphate → Acyl carrier protein + Hexadecanoyl-phosphate (n-C16:0)  (cytosol)
   Genes: WP_021820796.1 and WP_021820799.1

41. Acyl-phosphate:glycerol-3-phosphate acyltransferase (C16:0) (APG3PAT160)
   Glycerol 3-phosphate + Hexadecanoyl-phosphate (n-C16:0) → 1-hexadecanoyl-sn-glycerol 3-phosphate + H+ + Phosphate  (cytosol)
   Genes: WP_051995772.1

42. 1-hexadecanoyl-sn-glycerol 3-phosphate O-acyltransferase (n-C16:0) (AGPAT160), EC 2.3.1.51
   1-hexadecanoyl-sn-glycerol 3-phosphate + Palmitoyl-ACP (n-C16:0ACP) → Acyl carrier protein + 1,2-dihexadecanoyl-sn-glycerol 3-phosphate  (cytosol)
   Genes: WP_021819646.1

43. CDP-diacylglycerol synthetase (n-C16:0) (DASYN160), EC 2.7.7.41
   CTP + H+ + 1,2-dihexadecanoyl-sn-glycerol 3-phosphate → CDP-1,2-dihexadecanoylglycerol + Diphosphate  (cytosol)
   Genes: WP_031208129.1 or WP_031208307.1

44. CDPPT160
   CDP-1,2-dihexadecanoylglycerol + Myo-Inositol → CMP + H+ + Phosphatidyl 1D myo inositol  (cytosol)

45. Phosphatidylglycerol synthase (n-C16:0) (PGSA160), EC 2.7.8.5
   CDP-1,2-dihexadecanoylglycerol + Glycerol 3-phosphate → CMP + H+ + Phosphatidylglycerophosphate (dihexadecanoyl, n-C16:0)  (cytosol)
   Genes: WP_021821071.1

46. Phosphatidylglycerol phosphate phosphatase (n-C16:0) (PGPP160), EC 3.1.3.27
   H2O + Phosphatidylglycerophosphate (dihexadecanoyl, n-C16:0) → Phosphatidylglycerol (dihexadecanoyl, n-C16:0) + Phosphate  (cytosol)
   Genes: WP_021817907.1 or WP_021820203.1

47. Phosphatidylserine syntase (n-C16:0) (PSSA160), EC 2.7.8.8
   CDP-1,2-dihexadecanoylglycerol + L-Serine → CMP + H+ + Phosphatidylserine (dihexadecanoyl, n-C16:0)  (cytosol)
   Genes: WP_021819758.1

48. Phosphatidylserine decarboxylase (n-C16:0) (PSD160), EC 4.1.1.65
   H+ + Phosphatidylserine (dihexadecanoyl, n-C16:0) → CO2 + Phosphatidylethanolamine (dihexadecanoyl, n-C16:0)  (cytosol)
   Genes: WP_021820292.1

49. Acylphosphatase (C16:0) (APH160)
   H2O + Hexadecanoyl-phosphate (n-C16:0) → 2 H+ + Hexadecanoate (n-C16:0) + Phosphate  (cytosol)
   Genes: WP_021817472.1

50. 2-acyl-glycerophospho-ethanolamine acyltransferase (n-C16:0) (2AGPEAT160), EC 2.3.1.40
   2-Acyl-sn-glycero-3-phosphoethanolamine (n-C16:0) + ATP + Hexadecanoate (n-C16:0) → AMP + Phosphatidylethanolamine (dihexadecanoyl, n-C16:0) + Diphosphate  (cytosol)
   Genes: WP_021818033.1 or WP_031208131.1

51. 2-acyl-glycerophospho-glycerol acyltransferase (n-C16:0) (2AGPGAT160)
   2-Acyl-sn-glycero-3-phosphoglycerol (n-C16:0) + ATP + Hexadecanoate (n-C16:0) → AMP + Phosphatidylglycerol (dihexadecanoyl, n-C16:0) + Diphosphate  (cytosol)
   Genes: WP_021818033.1 or WP_031208131.1

52. Acyl-(acyl carrier protein):phosphate acyltransferase (C16:1) (ACPPAT161)
   H+ + Cis-hexadec-9-enoyl-[acyl-carrier protein] (n-C16:1) + Phosphate → Acyl carrier protein + Hexadecanoyl-phosphate (n-C16:1)  (cytosol)
   Genes: WP_021820796.1 and WP_021820799.1

53. Acyl-phosphate:glycerol-3-phosphate acyltransferase (C16:1) (APG3PAT161)
   Glycerol 3-phosphate + Hexadecanoyl-phosphate (n-C16:1) → 1-hexadec-9-enoyl-sn-glycerol 3-phosphate + H+ + Phosphate  (cytosol)
   Genes: WP_051995772.1

54. 1-hexadec-7-enoyl-sn-glycerol 3-phosphate O-acyltransferase (n-C16:1) (AGPAT161), EC 2.3.1.51
   1-hexadec-9-enoyl-sn-glycerol 3-phosphate + Cis-hexadec-9-enoyl-[acyl-carrier protein] (n-C16:1) → Acyl carrier protein + 1,2-dihexadec-9-enoyl-sn-glycerol 3-phosphate  (cytosol)
   Genes: WP_021819646.1

55. CDP-diacylglycerol synthetase (n-C16:1) (DASYN161), EC 2.7.7.41
   CTP + H+ + 1,2-dihexadec-9-enoyl-sn-glycerol 3-phosphate → CDP-1,2-dihexadec-9-enoylglycerol + Diphosphate  (cytosol)
   Genes: WP_031208129.1 or WP_031208307.1

56. Phosphatidylglycerol synthase (n-C16:1) (PGSA161), EC 2.7.8.5
   CDP-1,2-dihexadec-9-enoylglycerol + Glycerol 3-phosphate → CMP + H+ + Phosphatidylglycerophosphate (dihexadec-9-enoyl, n-C16:1)  (cytosol)
   Genes: WP_021821071.1

57. Phosphatidylglycerol phosphate phosphatase (n-C16:1) (PGPP161), EC 3.1.3.27
   H2O + Phosphatidylglycerophosphate (dihexadec-9-enoyl, n-C16:1) → Phosphatidylglycerol (dihexadec-9-enoyl, n-C16:1) + Phosphate  (cytosol)
   Genes: WP_021817907.1 or WP_021820203.1

58. Phosphatidylserine syntase (n-C16:1) (PSSA161), EC 2.7.8.8
   CDP-1,2-dihexadec-9-enoylglycerol + L-Serine → CMP + H+ + Phosphatidylserine (dihexadec-9-enoyl, n-C16:1)  (cytosol)
   Genes: WP_021819758.1

59. Phosphatidylserine decarboxylase (n-C16:1) (PSD161), EC 4.1.1.65
   H+ + Phosphatidylserine (dihexadec-9-enoyl, n-C16:1) → CO2 + Phosphatidylethanolamine (dihexadec-9enoyl, n-C16:1)  (cytosol)
   Genes: WP_021820292.1

60. Phosphatidate phosphatase (n-C16:1) (PAPA161)
   H2O + 1,2-dihexadec-9-enoyl-sn-glycerol 3-phosphate → 1,2-Diacyl-sn-glycerol (dihexadec-9-enoyl, n-C16:1) + Phosphate  (cytosol)

61. Diacylglycerol kinase (n-C16:1) (DAGK161)
   1,2-Diacyl-sn-glycerol (dihexadec-9-enoyl, n-C16:1) + ATP → ADP + H+ + 1,2-dihexadec-9-enoyl-sn-glycerol 3-phosphate  (cytosol)
   Genes: WP_021817957.1 or WP_021818693.1

62. Acylphosphatase (C16:1) (APH161)
   H2O + Hexadecanoyl-phosphate (n-C16:1) → 2 H+ + Hexadecenoate (n-C16:1) + Phosphate  (cytosol)
   Genes: WP_021817472.1

63. 2-acyl-glycerophospho-ethanolamine acyltransferase (n-C16:1) (2AGPEAT161)
   2-Acyl-sn-glycero-3-phosphoethanolamine (n-C16:1) + ATP + Hexadecenoate (n-C16:1) → AMP + Phosphatidylethanolamine (dihexadec-9enoyl, n-C16:1) + Diphosphate  (cytosol)
   Genes: WP_021818033.1 or WP_031208131.1

64. 2-acyl-glycerophospho-glycerol acyltransferase (n-C16:1) (2AGPGAT161)
   2-Acyl-sn-glycero-3-phosphoglycerol (n-C16:1) + ATP + Hexadecenoate (n-C16:1) → AMP + Phosphatidylglycerol (dihexadec-9-enoyl, n-C16:1) + Diphosphate  (cytosol)
   Genes: WP_021818033.1 or WP_031208131.1

65. Acyl-(acyl carrier protein):phosphate acyltransferase (C18:0) (ACPPAT180)
   H+ + Octadecanoyl-ACP (n-C18:0ACP) + Phosphate → Acyl carrier protein + Octadecanoyl-phosphate (n-C18:0)  (cytosol)
   Genes: WP_021820796.1 and WP_021820799.1

66. Acyl-phosphate:glycerol-3-phosphate acyltransferase (C18:0) (APG3PAT180)
   Glycerol 3-phosphate + Octadecanoyl-phosphate (n-C18:0) → 1-octadecanoyl-sn-glycerol 3-phosphate + H+ + Phosphate  (cytosol)
   Genes: WP_051995772.1

67. 1-octadecanoyl-sn-glycerol 3-phosphate O-acyltransferase (n-C18:0) (AGPAT180), EC 2.3.1.51
   1-octadecanoyl-sn-glycerol 3-phosphate + Octadecanoyl-ACP (n-C18:0ACP) → Acyl carrier protein + 1,2-dioctadecanoyl-sn-glycerol 3-phosphate  (cytosol)
   Genes: WP_021819646.1

68. CDP-diacylglycerol synthetase (n-C18:0) (DASYN180), EC 2.7.7.41
   CTP + H+ + 1,2-dioctadecanoyl-sn-glycerol 3-phosphate → CDP-1,2-dioctadecanoylglycerol + Diphosphate  (cytosol)
   Genes: WP_031208129.1 or WP_031208307.1

69. Phosphatidylglycerol synthase (n-C18:0) (PGSA180), EC 2.7.8.5
   CDP-1,2-dioctadecanoylglycerol + Glycerol 3-phosphate → CMP + H+ + Phosphatidylglycerophosphate (dioctadecanoyl, n-C18:0)  (cytosol)
   Genes: WP_021821071.1

70. Phosphatidylglycerol phosphate phosphatase (n-C18:0) (PGPP180), EC 3.1.3.27
   H2O + Phosphatidylglycerophosphate (dioctadecanoyl, n-C18:0) → Phosphatidylglycerol (dioctadecanoyl, n-C18:0) + Phosphate  (cytosol)
   Genes: WP_021817907.1 or WP_021820203.1

71. Phosphatidylserine syntase (n-C18:0) (PSSA180), EC 2.7.8.8
   CDP-1,2-dioctadecanoylglycerol + L-Serine → CMP + H+ + Phosphatidylserine (dioctadecanoyl, n-C18:0)  (cytosol)
   Genes: WP_021819758.1

72. Phosphatidylserine decarboxylase (n-C18:0) (PSD180), EC 4.1.1.65
   H+ + Phosphatidylserine (dioctadecanoyl, n-C18:0) → CO2 + Phosphatidylethanolamine (dioctadecanoyl, n-C18:0)  (cytosol)
   Genes: WP_021820292.1

73. Phosphatidate phosphatase (n-C18:0) (PAPA180)
   H2O + 1,2-dioctadecanoyl-sn-glycerol 3-phosphate → 1,2-Diacyl-sn-glycerol (dioctadecanoyl, n-C18:0) + Phosphate  (cytosol)

74. Diacylglycerol kinase (n-C18:0) (DAGK180)
   1,2-Diacyl-sn-glycerol (dioctadecanoyl, n-C18:0) + ATP → ADP + H+ + 1,2-dioctadecanoyl-sn-glycerol 3-phosphate  (cytosol)
   Genes: WP_021817957.1 or WP_021818693.1

75. Acylphosphatase (C18:0) (APH180)
   H2O + Octadecanoyl-phosphate (n-C18:0) → 2 H+ + Octadecanoate (n-C18:0) + Phosphate  (cytosol)
   Genes: WP_021817472.1

76. 2-acyl-glycerophospho-ethanolamine acyltransferase (n-C18:0) (2AGPEAT180), EC 2.3.1.40
   2-Acyl-sn-glycero-3-phosphoethanolamine (n-C18:0) + ATP + Octadecanoate (n-C18:0) → AMP + Phosphatidylethanolamine (dioctadecanoyl, n-C18:0) + Diphosphate  (cytosol)
   Genes: WP_021818033.1 or WP_031208131.1

77. 2-acyl-glycerophospho-glycerol acyltransferase (n-C18:0) (2AGPGAT180)
   2-Acyl-sn-glycero-3-phosphoglycerol (n-C18:0) + ATP + Octadecanoate (n-C18:0) → AMP + Phosphatidylglycerol (dioctadecanoyl, n-C18:0) + Diphosphate  (cytosol)
   Genes: WP_021818033.1 or WP_031208131.1

78. Acyl-(acyl carrier protein):phosphate acyltransferase (C18:1) (ACPPAT181)
   H+ + Cis-octadec-11-enoyl-[acyl-carrier protein] (n-C18:1) + Phosphate → Acyl carrier protein + Octadecanoyl-phosphate (n-C18:1)  (cytosol)
   Genes: WP_021820796.1 and WP_021820799.1

79. Acyl-phosphate:glycerol-3-phosphate acyltransferase (C18:1) (APG3PAT181)
   Glycerol 3-phosphate + Octadecanoyl-phosphate (n-C18:1) → 1-octadec-11-enoyl-sn-glycerol 3-phosphate + H+ + Phosphate  (cytosol)
   Genes: WP_051995772.1

80. 1-octadec-7-enoyl-sn-glycerol 3-phosphate O-acyltransferase (n-C18:1) (AGPAT181), EC 2.3.1.51
   1-octadec-11-enoyl-sn-glycerol 3-phosphate + Cis-octadec-11-enoyl-[acyl-carrier protein] (n-C18:1) → Acyl carrier protein + 1,2-dioctadec-11-enoyl-sn-glycerol 3-phosphate  (cytosol)
   Genes: WP_021819646.1

81. CDP-diacylglycerol synthetase (n-C18:1) (DASYN181), EC 2.7.7.41
   CTP + H+ + 1,2-dioctadec-11-enoyl-sn-glycerol 3-phosphate → CDP-1,2-dioctadec-11-enoylglycerol + Diphosphate  (cytosol)
   Genes: WP_031208129.1 or WP_031208307.1

82. Phosphatidylglycerol synthase (n-C18:1) (PGSA181), EC 2.7.8.5
   CDP-1,2-dioctadec-11-enoylglycerol + Glycerol 3-phosphate → CMP + H+ + Phosphatidylglycerophosphate (dioctadec-11-enoyl, n-C18:1)  (cytosol)
   Genes: WP_021821071.1

83. Phosphatidylglycerol phosphate phosphatase (n-C18:1) (PGPP181), EC 3.1.3.27
   H2O + Phosphatidylglycerophosphate (dioctadec-11-enoyl, n-C18:1) → Phosphatidylglycerol (dioctadec-11-enoyl, n-C18:1) + Phosphate  (cytosol)
   Genes: WP_021817907.1 or WP_021820203.1

84. Phosphatidylserine syntase (n-C18:1) (PSSA181), EC 2.7.8.8
   CDP-1,2-dioctadec-11-enoylglycerol + L-Serine → CMP + H+ + Phosphatidylserine (dioctadec-11-enoyl, n-C18:1)  (cytosol)
   Genes: WP_021819758.1

85. Phosphatidylserine decarboxylase (n-C18:1) (PSD181), EC 4.1.1.65
   H+ + Phosphatidylserine (dioctadec-11-enoyl, n-C18:1) → CO2 + Phosphatidylethanolamine (dioctadec-11-enoyl, n-C18:1)  (cytosol)
   Genes: WP_021820292.1

86. Phosphatidate phosphatase (n-C18:1) (PAPA181)
   H2O + 1,2-dioctadec-11-enoyl-sn-glycerol 3-phosphate → 1,2-Diacyl-sn-glycerol (dioctadec-11-enoyl, n-C18:1) + Phosphate  (cytosol)

87. Diacylglycerol kinase (n-C18:1) (DAGK181)
   1,2-Diacyl-sn-glycerol (dioctadec-11-enoyl, n-C18:1) + ATP → ADP + H+ + 1,2-dioctadec-11-enoyl-sn-glycerol 3-phosphate  (cytosol)
   Genes: WP_021817957.1 or WP_021818693.1

88. Acylphosphatase (C18:1) (APH181)
   H2O + Octadecanoyl-phosphate (n-C18:1) → 2 H+ + Octadecenoate (n-C18:1) + Phosphate  (cytosol)
   Genes: WP_021817472.1

89. 2-acyl-glycerophospho-ethanolamine acyltransferase (n-C18:1) (2AGPEAT181)
   2-Acyl-sn-glycero-3-phosphoethanolamine (n-C18:1) + ATP + Octadecenoate (n-C18:1) → AMP + Phosphatidylethanolamine (dioctadec-11-enoyl, n-C18:1) + Diphosphate  (cytosol)
   Genes: WP_021818033.1 or WP_031208131.1

90. 2-acyl-glycerophospho-glycerol acyltransferase (n-C18:1) (2AGPGAT181)
   2-Acyl-sn-glycero-3-phosphoglycerol (n-C18:1) + ATP + Octadecenoate (n-C18:1) → AMP + Phosphatidylglycerol (dioctadec-11-enoyl, n-C18:1) + Diphosphate  (cytosol)
   Genes: WP_021818033.1 or WP_031208131.1

91. Diacylglycerol kinase (n-C16:0) (DAGK160), EC 2.7.1.107
   1,2-Diacyl-sn-glycerol (dihexadecanoyl, n-C16:0) + ATP → ADP + H+ + 1,2-dihexadecanoyl-sn-glycerol 3-phosphate  (cytosol)
   Genes: WP_021817957.1 or WP_021818693.1

92. Glycerophosphodiester phosphodiesterase (Glycerophosphocholine) (GPDDA1), EC 3.1.4.46
   Sn-Glycero-3-phosphocholine + H2O → Choline + Glycerol 3-phosphate + H+  (cytosol)
   Genes: WP_021817329.1 or WP_021818987.1

93. Glycerol-3-phosphate acyltransferase (C12:0) (G3PAT120), EC 2.3.1.15
   Dodecanoyl-ACP (n-C12:0ACP) + Glycerol 3-phosphate → 1-dodecanoyl-sn-glycerol 3-phosphate + Acyl carrier protein  (cytosol)
   Genes: WP_021820019.1

94. Glycerol-3-phosphate acyltransferase (C16:0) (G3PAT160), EC 2.3.1.15
   Glycerol 3-phosphate + Palmitoyl-ACP (n-C16:0ACP) → 1-hexadecanoyl-sn-glycerol 3-phosphate + Acyl carrier protein  (cytosol)
   Genes: WP_021820019.1

95. Glycerol-3-phosphate acyltransferase (C16:1) (G3PAT161), EC 2.3.1.15
   Glycerol 3-phosphate + Cis-hexadec-9-enoyl-[acyl-carrier protein] (n-C16:1) → 1-hexadec-9-enoyl-sn-glycerol 3-phosphate + Acyl carrier protein  (cytosol)
   Genes: WP_021820019.1

96. Glycerol-3-phosphate acyltransferase (C18:0) (G3PAT180), EC 2.3.1.15
   Glycerol 3-phosphate + Octadecanoyl-ACP (n-C18:0ACP) → 1-octadecanoyl-sn-glycerol 3-phosphate + Acyl carrier protein  (cytosol)
   Genes: WP_021820019.1